Steroid biosynthesis in Phasianus colchicus

Class: Lipid metabolism. Proteins placed by automatic annotation (unreviewed entries).

Other members. Genes: LOC116231659 (A0A669PSV2)
